Tyrosine metabolism - Natronococcus occultus
KEGG pathway nou00350
Organism: Natronococcus occultus (Prokaryotes > Archaea > Methanobacteriota > Natronococcus)
Genes are placed on KEGG's reference pathway by orthology. The organism may not use every step.
Class: Metabolism > Amino acid metabolism

Reactions
* L-Tyrosine <=> 3-(4-Hydroxyphenyl)pyruvate. L-Tyrosine + 2-Oxoglutarate <=> 3-(4-Hydroxyphenyl)pyruvate + L-Glutamate (R00734, EC 2.6.1.1, 2.6.1.9). Catalysed by aspartate aminotransferase: Natoc_0994, Natoc_3660, Natoc_4216; histidinol-phosphate aminotransferase: Natoc_3603.
* L-Tyrosine => Tyramine. L-Tyrosine <=> Tyramine + CO2 (R00736, EC 4.1.1.25). Catalysed by tyrosine decarboxylase / aspartate 1-decarboxylase: Natoc_0610.
* Tyramine => 4-Hydroxyphenylacetaldehyde. Tyramine + H2O + Oxygen <=> 4-Hydroxyphenylacetaldehyde + Ammonia + Hydrogen peroxide (R02382, EC 1.4.3.21, 1.4.3.4). Catalysed by monoamine oxidase: Natoc_0578; primary-amine oxidase: Natoc_0595, Natoc_1202, Natoc_1215.
* Succinate semialdehyde => Succinate. Succinate semialdehyde + NAD+ + H2O <=> Succinate + NADH + H+ (R00713, EC 1.2.1.16). Catalysed by succinate-semialdehyde dehydrogenase / glutarate-semialdehyde dehydrogenase: Natoc_2255, Natoc_3980.
* Succinate semialdehyde => Succinate. Succinate semialdehyde + NADP+ + H2O <=> Succinate + NADPH + H+ (R00714, EC 1.2.1.16, 1.2.1.79). Catalysed by succinate-semialdehyde dehydrogenase / glutarate-semialdehyde dehydrogenase: Natoc_2255, Natoc_3980.
* Dopamine => 3,4-Dihydroxyphenylacetaldehyde. Dopamine + H2O + Oxygen <=> 3,4-Dihydroxyphenylacetaldehyde + Ammonia + Hydrogen peroxide (R04300, EC 1.4.3.21, 1.4.3.4). Catalysed by monoamine oxidase: Natoc_0578; primary-amine oxidase: Natoc_0595, Natoc_1202, Natoc_1215.
* 3-Methoxytyramine => 3-Methoxy-4-hydroxyphenylacetaldehyde. 3-Methoxytyramine + H2O + Oxygen <=> 3-Methoxy-4-hydroxyphenylacetaldehyde + Hydrogen peroxide + Ammonia (R04890, EC 1.4.3.4). Catalysed by monoamine oxidase: Natoc_0578.
* L-Noradrenaline => 3,4-Dihydroxymandelaldehyde. L-Noradrenaline + H2O + Oxygen <=> 3,4-Dihydroxymandelaldehyde + Ammonia + Hydrogen peroxide (R02532, EC 1.4.3.4). Catalysed by monoamine oxidase: Natoc_0578.
* L-Normetanephrine => 3-Methoxy-4-hydroxyphenylglycolaldehyde. L-Normetanephrine + H2O + Oxygen <=> 3-Methoxy-4-hydroxyphenylglycolaldehyde + Ammonia + Hydrogen peroxide (R04893, EC 1.4.3.4). Catalysed by monoamine oxidase: Natoc_0578.
* L-Adrenaline => 3,4-Dihydroxymandelaldehyde. L-Adrenaline + H2O + Oxygen <=> 3,4-Dihydroxymandelaldehyde + Methylamine + Hydrogen peroxide (R02919, EC 1.4.3.4). Catalysed by monoamine oxidase: Natoc_0578.
* L-Metanephrine => 3-Methoxy-4-hydroxyphenylglycolaldehyde. L-Metanephrine + H2O + Oxygen <=> 3-Methoxy-4-hydroxyphenylglycolaldehyde + Hydrogen peroxide + Methylamine (R04894, EC 1.4.3.4). Catalysed by monoamine oxidase: Natoc_0578.
* 3,4-Dihydroxyphenylethyleneglycol <=> 3,4-Dihydroxymandelaldehyde. 3,4-Dihydroxyphenylethyleneglycol + NAD+ <=> 3,4-Dihydroxymandelaldehyde + NADH + H+ (R04880, EC 1.1.1.1). Catalysed by alcohol dehydrogenase: Natoc_2766.
